# Polycyclic aromatic hydrocarbon degradation - Brevundimonas pondensis
KEGG pathway bpon00624
Organism: Brevundimonas pondensis (Prokaryotes > Bacteria > Alphaproteobacteria > Brevundimonas)
The steps and any description are KEGG's general ones. This genome's genes are matched to them by orthology.
Class: Metabolism > Xenobiotics biodegradation and metabolism

[Reactions]
Fluorene => Fluoren-9-ol. Fluorene + Oxygen + NADH + H+ <=> Fluoren-9-ol + NAD+ + H2O (R05422, EC 1.14.12.12, 1.14.12.-). Catalysed by naphthalene 1,2-dioxygenase ferredoxin component: IFE19_06485.
Fluorene => (+)-(3S,4R)-cis-3,4-Dihydroxy-3,4-dihydrofluorene. Fluorene + Oxygen + NADH + H+ <=> (+)-(3S,4R)-cis-3,4-Dihydroxy-3,4-dihydrofluorene + NAD+ (R05423, EC 1.14.12.12). Catalysed by naphthalene 1,2-dioxygenase ferredoxin component: IFE19_06485.
Anthracene => Anthracene-cis-1,2-dihydrodiol. Anthracene + Oxygen + NADH + H+ <=> Anthracene-cis-1,2-dihydrodiol + NAD+ (R07704, EC 1.14.12.12). Catalysed by naphthalene 1,2-dioxygenase ferredoxin component: IFE19_06485.
Benzo[a]pyrene => Benzo[a]pyrene-cis-9,10-dihydrodiol. Benzo[a]pyrene + Oxygen + NADH + H+ <=> Benzo[a]pyrene-cis-9,10-dihydrodiol + NAD+ (R09159, EC 1.14.12.12). Catalysed by naphthalene 1,2-dioxygenase ferredoxin component: IFE19_06485.
